Fatty acid biosynthesis in Tenacibaculum pelagium

Class: Lipid metabolism. Proteins placed by automatic annotation (unreviewed entries).

Member: enoyl-[acyl-carrier-protein] reductase (NADH) (EC 1.3.1.9); trans-2-enoyl-CoA reductase (NAD(+)) (EC 1.3.1.44). Genes: fabV (H3Z83_11105, A0A839ARE9)
  a 2,3-saturated acyl-[ACP] + NAD(+) = a (2E)-enoyl-[ACP] + NADH + H(+) [RHEA:10240]
  a 2,3-saturated acyl-CoA + NAD(+) = a (2E)-enoyl-CoA + NADH + H(+) [RHEA:18177]
Member: beta-ketoacyl-[acyl-carrier-protein] synthase III (EC 2.3.1.180). Genes: fabH (H3Z83_01780, A0A839ALA1), fabH (H3Z83_11675, A0A839AQ05)
  malonyl-[ACP] + acetyl-CoA + H(+) = 3-oxobutanoyl-[ACP] + CO2 + CoA [RHEA:12080]
Member: 3-oxoacyl-[acyl-carrier-protein] reductase (EC 1.1.1.100). Genes: fabG (H3Z83_01080, A0A839AL33)
  a (3R)-hydroxyacyl-[ACP] + NADP(+) = a 3-oxoacyl-[ACP] + NADPH + H(+) [RHEA:17397]
Member: beta-ketoacyl-[acyl-carrier-protein] synthase I (EC 2.3.1.41); beta-ketoacyl-[acyl-carrier-protein] synthase II (EC 2.3.1.179). Genes: fabF (H3Z83_06605, A0A839APP8)
  a fatty acyl-[ACP] + malonyl-[ACP] + H(+) = a 3-oxoacyl-[ACP] + holo-[ACP] + CO2 [RHEA:22836]
  (9Z)-hexadecenoyl-[ACP] + malonyl-[ACP] + H(+) = 3-oxo-(11Z)-octadecenoyl-[ACP] + holo-[ACP] + CO2 [RHEA:55040]
Other members. Genes: acpP (H3Z83_06600, A0A839AP98), accB (H3Z83_11670, A0A839AQ14)
